MapMan bin: Coenzyme metabolism > iron-sulfur cluster assembly machinery > mitochondrial ISC system > export machinery > sulfhydryl oxidase (ERV1)
Species: Setaria italica
Database: MapMan bin assignment (PLAZA 5.0)
Identifier: 7.11.2.3.2
Parent bin: Coenzyme metabolism > iron-sulfur cluster assembly machinery > mitochondrial ISC system > export machinery

Genes assigned to this bin (1):
- Seita.9G498300
